Galactose metabolism in Elizabethkingia bruuniana

Class: Carbohydrate metabolism. Proteins placed by automatic annotation (unreviewed entries).

Member: UDP-glucose--hexose-1-phosphate uridylyltransferase (EC 2.7.7.12). Genes: I6H88_01165 (A0A7T7UZT0)
  alpha-D-galactose 1-phosphate + UDP-alpha-D-glucose = alpha-D-glucose 1-phosphate + UDP-alpha-D-galactose [RHEA:13989]
Member: UDP-glucose 4-epimerase (EC 5.1.3.2). Genes: galE (I6H88_18980, A0A7T7UYN0)
  UDP-alpha-D-glucose = UDP-alpha-D-galactose [RHEA:22168]
